Organism: Chelonobacter oris. Proteins placed by automatic annotation (unreviewed entries).

Member: enoyl-[acyl-carrier-protein] reductase (NADH) (EC 1.3.1.9). Genes: OA57_04130 (A0A0A3ASZ6)
  a 2,3-saturated acyl-[ACP] + NAD(+) = a (2E)-enoyl-[ACP] + NADH + H(+) [RHEA:10240]
Member: beta-ketoacyl-[acyl-carrier-protein] synthase III (EC 2.3.1.180). Genes: fabH (OA57_10360, A0A0A3APK4)
  malonyl-[ACP] + acetyl-CoA + H(+) = 3-oxobutanoyl-[ACP] + CO2 + CoA [RHEA:12080]
Member: 3-hydroxyacyl-[acyl-carrier-protein] dehydratase (EC 4.2.1.59); trans-2-decenoyl-[acyl-carrier-protein] isomerase (EC 5.3.3.14). Genes: fabA (OA57_03375, A0A0A3APK1)
  a (3R)-hydroxyacyl-[ACP] = a (2E)-enoyl-[ACP] + H2O [RHEA:13097]
  (3R)-hydroxydecanoyl-[ACP] = (2E)-decenoyl-[ACP] + H2O [RHEA:41860]
  (2E)-decenoyl-[ACP] = (3Z)-decenoyl-[ACP] [RHEA:23568]
Member: 3-oxoacyl-[acyl-carrier-protein] reductase (EC 1.1.1.100). Genes: fabG (OA57_10350, A0A0A3ARI0)
  a (3R)-hydroxyacyl-[ACP] + NADP(+) = a 3-oxoacyl-[ACP] + NADPH + H(+) [RHEA:17397]
Member: beta-ketoacyl-[acyl-carrier-protein] synthase I (EC 2.3.1.41). Genes: OA57_02305 (A0A0A3AVI4)
  a fatty acyl-[ACP] + malonyl-[ACP] + H(+) = a 3-oxoacyl-[ACP] + holo-[ACP] + CO2 [RHEA:22836]
  (3Z)-decenoyl-[ACP] + malonyl-[ACP] + H(+) = 3-oxo-(5Z)-dodecenoyl-[ACP] + holo-[ACP] + CO2 [RHEA:54940]
Member: beta-ketoacyl-[acyl-carrier-protein] synthase I (EC 2.3.1.41); beta-ketoacyl-[acyl-carrier-protein] synthase II (EC 2.3.1.179). Genes: OA57_10340 (A0A0A3AJX2)
  a fatty acyl-[ACP] + malonyl-[ACP] + H(+) = a 3-oxoacyl-[ACP] + holo-[ACP] + CO2 [RHEA:22836]
  (9Z)-hexadecenoyl-[ACP] + malonyl-[ACP] + H(+) = 3-oxo-(11Z)-octadecenoyl-[ACP] + holo-[ACP] + CO2 [RHEA:55040]
Other members. Genes: acpP (OA57_10345, A0A0A3B7W3), OA57_01340 (A0A0A3BD40)

Pathway: fatty acid biosynthesis (lipid metabolism) in Chelonobacter oris.
